# agrp
Organism: Danio rerio

Receptors in cell-cell communication lists:
1. mc1r: listed by ConnectomeDB2025; inferred from the human pair; PMID 9450927
2. mc3r: listed by ConnectomeDB2025; inferred from the human pair; PMID 11747427, 9311920, 9819197, 9893984
3. mc4r (Melanocortin receptor 4): listed by ConnectomeDB2025; inferred from the human pair; PMID 10318826, 11747427, 12815165, 9299416, 9311920, 9893984
4. mc5rb: listed by ConnectomeDB2025; inferred from the human pair; PMID 9892020
5. sdc3: listed by ConnectomeDB2025; inferred from the human pair; PMID 11461706